Organism: Durio zibethinus
Source: MapMan bin assignment (PLAZA 5.0)

Genes assigned to this bin (4):
Duzib192G0544, Duzib170G0721, Duzib213G0308, Duzib235G0067

MapMan bin: Cell cycle organisation > cytokinesis > preprophase microtubule organization > microtubule-based motor protein (Kinesin-14)
Identifier: 13.4.1.6
Parent bin: Cell cycle organisation > cytokinesis > preprophase microtubule organization
